# RNA polymerase - Oenanthe melanoleuca (Eastern black-eared wheatear)
KEGG pathway oma03020
Organism: Oenanthe melanoleuca (Eastern black-eared wheatear) (Eukaryotes > Animals > Birds > Passeriformes)
The steps and any description are KEGG's general ones. This genome's genes are matched to them by orthology.
Class: Genetic Information Processing > Transcription

## Genes
- POLR1A (130252553): DNA-directed RNA polymerase I subunit RPA1 [K02999; EC 2.7.7.6]
- POLR1B (130251193): DNA-directed RNA polymerase I subunit RPA2 [K03002; EC 2.7.7.6]
- POLR1F (130249256): DNA-directed RNA polymerase I subunit RPA43 [K03004]
- POLR1E (130264782): DNA-directed RNA polymerase I subunit RPA49 [K03005]
- 130262917: LOW QUALITY PROTEIN: DNA-directed RNA polymerase II subunit RPB1-like [K03006; EC 2.7.7.6]
- POLR2J (130261051): DNA-directed RNA polymerase II subunit RPB11-a [K03008]
- POLR2K (130249631): DNA-directed RNA polymerases I, II, and III subunit RPABC4 [K03009]
- POLR2B (130251987): DNA-directed RNA polymerase II subunit RPB2 [K03010; EC 2.7.7.6]
- POLR2C (130257794): DNA-directed RNA polymerase II subunit RPB3 [K03011]
- POLR2D (130256627): DNA-directed RNA polymerase II subunit RPB4 [K03012]
- POLR2E (130264346): DNA-directed RNA polymerases I, II, and III subunit RPABC1 [K03013]
- POLR2F (130248474): DNA-directed RNA polymerases I, II, and III subunit RPABC2 [K03014]
- POLR2G (130262869): DNA-directed RNA polymerase II subunit RPB7 [K03015]
- POLR2H (130257009): DNA-directed RNA polymerases I, II, and III subunit RPABC3 [K03016]
- POLR3A (130254735): DNA-directed RNA polymerase III subunit RPC1 [K03018; EC 2.7.7.6]
- POLR3K (130259021): DNA-directed RNA polymerase III subunit RPC11 [K03019]
- 130253007: DNA-directed RNA polymerases I and III subunit RPAC2 [K03020]
- POLR3B (130248228): DNA-directed RNA polymerase III subunit RPC2 [K03021; EC 2.7.7.6]
- POLR3H (130248647): DNA-directed RNA polymerase III subunit RPC8 [K03022]
- POLR3C (130263402): DNA-directed RNA polymerase III subunit RPC3 [K03023]
- POLR3GL (130263445): DNA-directed RNA polymerase III subunit RPC7 [K03024]
- POLR3F (130250753): DNA-directed RNA polymerase III subunit RPC6 [K03025]
- POLR3D (130261950): DNA-directed RNA polymerase III subunit RPC4 [K03026]
- POLR1C (130250624): DNA-directed RNA polymerases I and III subunit RPAC1 [K03027]
- POLR3E (130259081): DNA-directed RNA polymerase III subunit RPC5 [K14721]
- CRCP (130260881): DNA-directed RNA polymerase III subunit RPC9 [K25304]
